Organism: Apteryx owenii. Proteins placed by automatic annotation (unreviewed entries).

Member: purine-nucleoside phosphorylase (EC 2.4.2.1). Genes: ENSAOWG00000017878.1 (A0A8B9QI85)
  guanosine + phosphate = alpha-D-ribose 1-phosphate + guanine [RHEA:13233]
  inosine + phosphate = alpha-D-ribose 1-phosphate + hypoxanthine [RHEA:27646]
  2'-deoxyinosine + phosphate = 2-deoxy-alpha-D-ribose 1-phosphate + hypoxanthine [RHEA:27750]
  2'-deoxyguanosine + phosphate = 2-deoxy-alpha-D-ribose 1-phosphate + guanine [RHEA:27738]

Pathway: purine nucleoside salvage (purine metabolism) in Apteryx owenii.
